Organism: Cardamine hirsuta
Source: MapMan bin assignment (PLAZA 5.0)

Genes assigned to this bin (2):
- CARHR165430
- CARHR279750

MapMan bin: Cellular respiration > tricarboxylic acid cycle > 2-oxoglutarate dehydrogenase complex > component E1
Identifier: 2.3.4.1
Parent bin: Cellular respiration > tricarboxylic acid cycle > 2-oxoglutarate dehydrogenase complex
